# Other types of O-glycan biosynthesis - Scardovia inopinata
KEGG pathway sij00514
Organism: Scardovia inopinata (Prokaryotes > Bacteria > Actinomycetota > Scardovia)
Projected from a reference pathway through KEGG orthologs, so not all of it need apply to this organism.
Class: Metabolism > Glycan biosynthesis and metabolism

[Reactions]
* Dolichyl phosphate D-mannose + [Protein]-L-serine <=> Dolichyl phosphate + G13027 (R07620, EC 2.4.1.109). Catalysed by dolichyl-phosphate-mannose-protein mannosyltransferase: SCIP_1417.
